Organism: Humisphaera borealis. Proteins placed by automatic annotation (unreviewed entries).

Sub-pathway: lipid IV(A) from (3R)-3-hydroxytetradecanoyl-[acyl-carrier-protein] and UDP-N-acetyl-alpha-D-glucosamine
Step 2 of 6: UDP-3-O-acyl-N-acetylglucosamine deacetylase (EC 3.5.1.108); 3-hydroxyacyl-[acyl-carrier-protein] dehydratase (EC 4.2.1.59). Genes: fabZ (IPV69_20085, A0A7M2WUP3)
  a UDP-3-O-[(3R)-3-hydroxyacyl]-N-acetyl-alpha-D-glucosamine + H2O = a UDP-3-O-[(3R)-3-hydroxyacyl]-alpha-D-glucosamine + acetate [RHEA:67816]
  a (3R)-hydroxyacyl-[ACP] = a (2E)-enoyl-[ACP] + H2O [RHEA:13097]
Step 6 of 6: tetraacyldisaccharide 4'-kinase (EC 2.7.1.130). Genes: lpxK (IPV69_13255, A0A7M2X490)
  a lipid A disaccharide + ATP = a lipid IVA + ADP + H(+) [RHEA:67840]

Pathway: lipid IV(A) biosynthesis (glycolipid biosynthesis) in Humisphaera borealis.
